Pathway: Herpes simplex virus 1 infection - Taeniopygia guttata (zebra finch)
KEGG pathway tgu05168
Organism: Taeniopygia guttata (zebra finch) (Eukaryotes > Animals > Birds > Passeriformes)
Projected from a reference pathway through KEGG orthologs, so not all of it need apply to this organism.
Class: Human Diseases > Infectious disease: viral

Herpes simplex virus 1(HSV-1) is a common human pathogen, which initially infects orofacial mucosal surfaces. The virus replicates in epithelial cells at these sites, causing clinically overt disease characterized by vesicular lesions. HSV-1 then penetrates to the nervous system and establishes latency in sensory neurons. Throughout the lifetime of the host, HSV-1 may reactivate from its latent state and reinitiate a lytic infection cycle. HSV-1 has developed various mechanisms to escape its host innate immune responses and increased its capacity to replicate and to persist. ICP34.5, ICP0, ICP27, Us11 and Vhs (UL41) are the proteins involved in viral interference.

## Interactions and regulation (reference wiring, genes placed by orthology)
- TRAF2/TRAF5 acts indirectly on CHUK group (CHUK, IKBKB, IKBKG, 116807244 [IKBKB]) (phosphorylation).
- CHUK group phosphorylates NFKBIA.
- The complex of ITGA5 + ITGB3 activates SRC.
- SRC activates SYK.
- SYK activates CARD9.
- TLR2 activates MYD88.
- MYD88 activates the complex of IRAK4 + TRAF6.
- The complex of IRAK4 + TRAF6 activates CHUK and the complex of TAB1/TAB2 + MAP3K7.
- The complex of TAB1/TAB2 + MAP3K7 activates CHUK group.
- CHUK activates IRF7.
- IRF7 induces expression of 100228379 [IFNA] group (100228379 [IFNA], 115491042 [IFNA], 105760863 [IFNA], 116806752 [IFNA]).
- NFKB1/RELA induces expression of BIRC2, NFKB1 and RELA.
- C3 binds C5.
- TLR3 activates TICAM1.
- TICAM1 activates the complex of IRAK4 + TRAF6.
- NFKB1/RELA induces expression of IL1B, CCL17/116809122 [CCL5], IL6 and IL12B/115494797 [IL12B].
- RIGI activates MAVS.
- MAVS activates the complex of IRAK4 + TRAF6 and TRAF3.
- TRAF3 activates the complex of IKBKE + TBK1.
- The complex of IKBKE + TBK1 activates IRF7 by phosphorylation.
- IFIH1 activates MAVS.
- CGAS activates Cyclic GMP-AMP.
- Cyclic GMP-AMP activates STING1.
- STING1 binds TBK1.
- TBK1 activates IRF7.
- EIF2AK1 group (EIF2AK1, EIF2AK2, EIF2AK3, EIF2AK4) phosphorylates EIF2S1.
- PPP1CA/PPP1CC/PPP1CB inhibits EIF2S1 by dephosphorylation.
- 100228379 [IFNA] group activates IFNAR1/IFNAR2.
- IFNAR1/IFNAR2 binds JAK1/TYK2.
- JAK1/TYK2 activates STAT1/STAT2 by phosphorylation.
- STAT1/STAT2 induces expression of EIF2AK1 group.
- IFNG activates IFNGR1/IFNGR2.
- IFNGR1/IFNGR2 binds JAK1/JAK2.
- JAK1/JAK2 activates STAT1 by phosphorylation.
- STAT1 induces expression of EIF2AK1 group.
- SOCS3 inhibits JAK1/TYK2.
- 115491620 [IRF9] binds STAT1/STAT2.
- 115492664 [ABCB3] binds the complex of PDIA3 + CALR.
- The complex of PDIA3 + CALR binds 100231469 [MHC1].
- 100231469 [MHC1] binds B2M.
- CD74 binds 100225145 [MHC2] group (100225145 [MHC2], 115492234 [MHC2], 115493267 [MHC2], 115493286 [MHC2], 115493243 [MHC2], 115493268 [MHC2], 115493254 [MHC2], 115493246 [MHC2], 116807535 [MHC2], 116807540 [MHC2]).
- SRPK1 activates SRSF1 group (SRSF1, SRSF2, SRSF3, SRSF4, SRSF5, SRSF6, SRSF7, 116809219 [SRSF2_8], 100220017 [SRSF4_5_6], 100222291 [SRSF7]) by phosphorylation.
- SRSF1 group has lost its interaction with NXF1.
- PIK3CD group (PIK3CD, PIK3CA, PIK3CB, PIK3R3, PIK3R1, PIK3R2) activates Phosphatidylinositol-3,4,5-trisphosphate.
- Phosphatidylinositol-3,4,5-trisphosphate activates AKT3/AKT1.
- AKT3/AKT1 inhibits the complex of TSC1 + TSC2.
- The complex of TSC1 + TSC2 inhibits RHEB.
- RHEB activates MTOR.
- MTOR inhibits EIF4EBP1.
- FASLG activates FAS.
- FAS activates FADD.
- FADD activates 100222284 [CASP8]/100223333 [CASP8].
- 100222284 [CASP8]/100223333 [CASP8] activates CASP3 and BID.
- BID activates BAK1.
- BAK1 activates CYCS.
- CYCS activates CASP9.
- CASP9 activates CASP3.
- TNFRSF1A indirectly activates TRADD.
- TRADD activates FADD.
- BCL2 inhibits BAK1.
- APAF1 activates CASP9.

## Genes
- TRAF2 (100223400): TNF receptor-associated factor 2 isoform X1 [K03173; EC 2.3.2.27]
- TRAF5 (100219054): TNF receptor-associated factor 5 isoform X1 [K09849]
- IKBKB (100225072): inhibitor of nuclear factor kappa-B kinase subunit beta isoform X2 [K07209; EC 2.7.11.10]
- 116807244: inhibitor of nuclear factor kappa-B kinase subunit beta [K07209; EC 2.7.11.10]
- CHUK (100221281): inhibitor of nuclear factor kappa-B kinase subunit alpha [K04467; EC 2.7.11.10]
- IKBKG (115491960): NF-kappa-B essential modulator isoform X1 [K07210]
- NFKBIA (100220015): NF-kappa-B inhibitor alpha [K04734]
- NFKB1 (100221542): nuclear factor NF-kappa-B p105 subunit isoform X2 [K02580]
- RELA (115492066): transcription factor p65 isoform X1 [K04735]
- BIRC2 (100225317): baculoviral IAP repeat-containing protein 2 [K16060]
- NECTIN1 (100227285): nectin-1 isoform X2 [K06081]
- PTPN11 (100218949): tyrosine-protein phosphatase non-receptor type 11 [K07293; EC 3.1.3.48]
- ITGA5 (115491489): integrin alpha-5-like [K06484]
- ITGB3 (100226539): integrin beta-3 [K06493]
- SRC (100227812): proto-oncogene tyrosine-protein kinase Src isoform X1 [K05704; EC 2.7.10.2]
- SYK (100229485): tyrosine-protein kinase SYK isoform X1 [K05855; EC 2.7.10.2]
- CARD9 (100219285): caspase recruitment domain-containing protein 9 isoform X1 [K12794]
- C3 (100222821): complement C3 isoform X1 [K03990]
- C5 (100227865): complement C5 isoform X2 [K03994]
- TLR2 (100219691): toll-like receptor 2 isoform X2 [K10159]
- MYD88 (100223638): myeloid differentiation primary response protein MyD88 [K04729]
- IRF7 (100222919): interferon regulatory factor 7 isoform X1 [K09447]
- TLR3 (100232771): toll-like receptor 3 [K05401]
- TICAM1 (100231928): TIR domain-containing adapter molecule 1 [K05842]
- IRAK4 (100227974): interleukin-1 receptor-associated kinase 4 isoform X1 [K04733; EC 2.7.11.1]
- TRAF6 (100229606): TNF receptor-associated factor 6 [K03175; EC 2.3.2.27]
- MAP3K7 (100221443): mitogen-activated protein kinase kinase kinase 7 isoform X5 [K04427; EC 2.7.11.25]
- TAB1 (100223478): TGF-beta-activated kinase 1 and MAP3K7-binding protein 1 [K04403]
- TAB2 (100225126): TGF-beta-activated kinase 1 and MAP3K7-binding protein 2 [K04404]
- IL1B (100227014): interleukin-1 beta isoform X2 [K04519]
- CCL17 (105758643): C-C motif chemokine 17 [K12499]
- 116809122: C-C motif chemokine 5-like [K12499]
- IL6 (100220682): interleukin-6 isoform X2 [K05405]
- IL12B (100217488): interleukin-12 subunit beta isoform X2 [K05425]
- 115494797: interleukin-12 subunit beta-like [K05425]
- RIGI (100222705): probable ATP-dependent RNA helicase DDX58 isoform X1 [K12646; EC 5.6.2.6]
- IFIH1 (100225529): interferon-induced helicase C domain-containing protein 1 isoform X1 [K12647; EC 5.6.2.6]
- MAVS (100218625): mitochondrial antiviral-signaling protein [K12648]
- TRAF3 (100218184): TNF receptor-associated factor 3 isoform X1 [K03174]
- IKBKE (100228860): inhibitor of nuclear factor kappa-B kinase subunit epsilon isoform X1 [K07211; EC 2.7.11.10]
- TBK1 (100225715): serine/threonine-protein kinase TBK1 [K05410; EC 2.7.11.10]
- 100228379: interferon omega-1 [K05414]
- 115491042: interferon-like [K05414]
- 105760863: LOW QUALITY PROTEIN: interferon-like [K05414]
- 116806752: interferon-like [K05414]
- CGAS (100224044): cyclic GMP-AMP synthase [K17834; EC 2.7.7.86]
- STING1 (100218078): stimulator of interferon genes protein isoform X1 [K12654]
- PPP1CA (100190013): serine/threonine-protein phosphatase PP1-alpha catalytic subunit [K06269; EC 3.1.3.16]
- PPP1CC (100190751): serine/threonine-protein phosphatase PP1-gamma catalytic subunit [K06269; EC 3.1.3.16]
- PPP1CB (100224238): serine/threonine-protein phosphatase PP1-beta catalytic subunit [K06269; EC 3.1.3.16]
- EIF2AK1 (100223214): eukaryotic translation initiation factor 2-alpha kinase 1 [K16194; EC 2.7.11.1]
- EIF2AK2 (100223594): interferon-induced, double-stranded RNA-activated protein kinase isoform X1 [K16195; EC 2.7.11.1]
- EIF2AK3 (100223479): eukaryotic translation initiation factor 2-alpha kinase 3 [K08860; EC 2.7.11.1]
- EIF2AK4 (100232582): eIF-2-alpha kinase GCN2 isoform X1 [K16196; EC 2.7.11.1]
- EIF2S1 (100190668): eukaryotic translation initiation factor 2 subunit 1 [K03237]
- EIF2B1 (100225688): translation initiation factor eIF-2B subunit alpha isoform X1 [K03239]
- EIF2B2 (100190609): translation initiation factor eIF-2B subunit beta [K03754]
- EIF2B3 (100226101): translation initiation factor eIF-2B subunit gamma isoform X1 [K03241]
- EIF2B4 (100230981): translation initiation factor eIF-2B subunit delta isoform X4 [K03680]
- EIF2B5 (100225935): translation initiation factor eIF-2B subunit epsilon [K03240]
- HCFC2 (100225405): host cell factor 2 isoform X2 [K27390]
- POU2F3 (100218624): POU domain, class 2, transcription factor 3 [K09364]
- POU2F1 (100219507): POU domain, class 2, transcription factor 1 isoform X1 [K09364]
- IFNAR1 (115490564): interferon alpha/beta receptor 1 [K05130]
- IFNAR2 (115497673): interferon alpha/beta receptor 2 isoform X1 [K05131]
- SOCS3 (100227853): suppressor of cytokine signaling 3 [K04696]
- JAK1 (115496244): tyrosine-protein kinase JAK1 [K11217; EC 2.7.10.2]
- TYK2 (115491597): non-receptor tyrosine-protein kinase TYK2 [K11219; EC 2.7.10.2]
- STAT1 (100221342): signal transducer and activator of transcription 1-alpha/beta [K11220]
- STAT2 (105760310): signal transducer and activator of transcription 2 [K11221]
- 115491620: interferon regulatory factor 9-like [K04693]
- 100224667: uncharacterized protein LOC100224667 [K09228]
- 115494107: zinc finger protein 316-like [K09228]
- 105760267: zinc finger protein 883 isoform X1 [K09228]
- 105758954: neurofilament heavy polypeptide isoform X1 [K09228]
- 105758956: zinc finger protein 398 isoform X1 [K09228]
- 105759121: zinc finger protein 493 [K09228]
- 115493334: zinc finger protein 239-like [K09228]
- 115490572: zinc finger protein 239-like [K09228]
- 100222056: zinc finger protein 239 isoform X1 [K09228]
- 100220872: zinc finger protein 239-like [K09228]
- 115493087: zinc finger protein 135 [K09228]
- 115492069: zinc finger protein 397-like [K09228]
- 115492522: zinc finger protein 239-like [K09228]
- 100220738: zinc finger protein 239-like [K09228]
- 105760508: zinc finger protein 436-like [K09228]
- 115492498: zinc finger protein 239-like [K09228]
- 100220454: LOW QUALITY PROTEIN: zinc finger protein 665 [K09228]
- 100220813: LOW QUALITY PROTEIN: zinc finger and SCAN domain-containing protein 2-like [K09228]
- 100230077: LOW QUALITY PROTEIN: zinc finger protein 501-like [K09228]
- 100231014: zinc finger protein 3-like [K09228]
- 100232749: zinc finger protein 501 [K09228]
- 101233471: zinc finger protein 391 [K09228]
- 101233943: LOW QUALITY PROTEIN: zinc finger protein 436 [K09228]
- 105759787: LOW QUALITY PROTEIN: zinc finger protein 883 [K09228]
- 105759916: zinc finger protein 239-like [K09228]
- 115492305: LOW QUALITY PROTEIN: zinc finger protein 135-like [K09228]
- 115492329: zinc finger protein 271-like [K09228]
- 115492352: zinc finger protein 239 [K09228]
- 115492816: zinc finger protein 239-like isoform X1 [K09228]
- 115493091: zinc finger protein 3 homolog [K09228]
- 115493097: zinc finger protein 239-like [K09228]
- 115493101: LOW QUALITY PROTEIN: zinc finger protein 883-like [K09228]
- 115493103: zinc finger protein 239-like [K09228]
- 115493304: zinc finger protein 391-like [K09228]
- 116806636: zinc finger protein 239-like [K09228]
- 116807032: zinc finger protein 239-like [K09228]
- 116807035: zinc finger protein 572-like [K09228]
- 116807038: zinc finger protein 239-like [K09228]
- 116807102: zinc finger protein 3 homolog [K09228]
- 116807115: zinc finger protein 239-like [K09228]
- 116807369: zinc finger protein 184-like [K09228]
- 116807377: zinc finger protein 239-like [K09228]
- 116807561: zinc finger protein 239-like [K09228]
- 116807578: zinc finger protein 239-like [K09228]
- 116807694: zinc finger protein OZF-like [K09228]
- 116807695: zinc finger protein 239-like [K09228]
- 116807943: zinc finger protein 27-like [K09228]
- 116807118: zinc finger protein 239-like [K09228]
- IFNG (100226664): interferon gamma [K04687]
- IFNGR1 (100222262): interferon gamma receptor 1 isoform X1 [K05132]
- IFNGR2 (100217912): interferon gamma receptor 2 isoform X2 [K05133]
- JAK2 (100225452): tyrosine-protein kinase JAK2 isoform X1 [K04447; EC 2.7.10.2]
- DAXX (115493070): death domain-associated protein 6 [K02308]
- 115492664: antigen peptide transporter 2 [K05654; EC 7.4.2.14]
- PDIA3 (101234078): protein disulfide-isomerase A3 [K08056; EC 5.3.4.1]
- CALR (100190479): calreticulin [K08057]
- 100231469: class I histocompatibility antigen, F10 alpha chain isoform X3 [K06751]
- B2M (100190403): beta-2-microglobulin precursor [K08055]
- 100225145: class II histocompatibility antigen, B-L beta chain-like isoform X1 [K06752]
- 115492234: HLA class II histocompatibility antigen, DM beta chain-like [K06752]
- 115493267: class II histocompatibility antigen, B-L beta chain-like [K06752]
- 115493286: class II histocompatibility antigen, B-L beta chain-like [K06752]
- 115493243: class II histocompatibility antigen, B-L beta chain-like [K06752]
- 115493268: class II histocompatibility antigen, B-L beta chain-like isoform X1 [K06752]
- 115493254: class II histocompatibility antigen, B-L beta chain-like [K06752]
- 115493246: class II histocompatibility antigen, B-L beta chain-like [K06752]
- 116807535: class II histocompatibility antigen, B-L beta chain-like [K06752]
- 116807540: class II histocompatibility antigen, B-L beta chain-like [K06752]
- CD74 (100229033): HLA class II histocompatibility antigen gamma chain [K06505]
- PIK3CD (100224188): phosphatidylinositol 4,5-bisphosphate 3-kinase catalytic subunit delta isoform isoform X1 [K00922; EC 2.7.1.153]
- PIK3CA (100229768): phosphatidylinositol 4,5-bisphosphate 3-kinase catalytic subunit alpha isoform [K00922; EC 2.7.1.153]
- PIK3CB (100219602): phosphatidylinositol 4,5-bisphosphate 3-kinase catalytic subunit beta isoform [K00922; EC 2.7.1.153]
- PIK3R3 (100221185): phosphatidylinositol 3-kinase regulatory subunit gamma isoform X1 [K02649]
- PIK3R1 (100223949): phosphatidylinositol 3-kinase regulatory subunit alpha isoform X1 [K02649]
- PIK3R2 (100226234): phosphatidylinositol 3-kinase regulatory subunit beta [K02649]
- AKT3 (100217811): RAC-gamma serine/threonine-protein kinase isoform X1 [K04456; EC 2.7.11.1]
- AKT1 (100232504): RAC-alpha serine/threonine-protein kinase [K04456; EC 2.7.11.1]
- TSC1 (100228268): hamartin isoform X1 [K07206]
- TSC2 (100222231): tuberin isoform X1 [K07207]
- RHEB (100190126): GTP-binding protein Rheb [K07208]
- MTOR (100219695): serine/threonine-protein kinase mTOR isoform X2 [K07203; EC 2.7.11.1]
- EIF4EBP1 (100230789): eukaryotic translation initiation factor 4E-binding protein 1 isoform X1 [K07205]
- SRPK1 (100219206): SRSF protein kinase 1 isoform X2 [K15409; EC 2.7.11.1]
- SRSF1 (100219525): serine/arginine-rich splicing factor 1 [K12890]
- SRSF2 (100227528): serine/arginine-rich splicing factor 2 [K12891]
- 116809219: cactin-like [K12891]
- SRSF3 (100190651): serine/arginine-rich splicing factor 3 [K12892]
- SRSF4 (100217999): serine/arginine-rich splicing factor 4 isoform X2 [K12893]
- SRSF5 (100231521): serine/arginine-rich splicing factor 5 isoform X1 [K12893]
- 100220017: serine/arginine-rich splicing factor 5 isoform X1 [K12893]
- SRSF6 (100228119): serine/arginine-rich splicing factor 6 [K12893]
- SRSF7 (100190231): serine/arginine-rich splicing factor 7 [K12896]
- 100222291: serine/arginine-rich splicing factor 7 isoform X2 [K12896]
- NXF1 (115492082): nuclear RNA export factor 1 [K14284]
- ALYREF (100190053): THO complex subunit 4 [K12881]
- FASLG (100230435): tumor necrosis factor ligand superfamily member 6 [K04389]
- FAS (100225721): tumor necrosis factor receptor superfamily member 6 [K04390]
- TNFRSF1A (100227485): tumor necrosis factor receptor superfamily member 1A isoform X1 [K03158]
- TRADD (100224702): tumor necrosis factor receptor type 1-associated DEATH domain protein isoform X1 [K03171]
- FADD (100229649): FAS-associated death domain protein [K02373]
- 100222284: caspase-8 [K04398; EC 3.4.22.61]
- 100223333: caspase-8 [K04398; EC 3.4.22.61]
- BID (100228765): LOW QUALITY PROTEIN: BH3-interacting domain death agonist [K04726]
- BAK1 (100221739): bcl-2 homologous antagonist/killer isoform X2 [K14021]
- BCL2 (100224888): apoptosis regulator Bcl-2 isoform X2 [K02161]
- BCL2L1 (100224900): bcl-2-like protein 1 [K04570]
- CYCS (100223555): cytochrome c [K08738]
- APAF1 (100222477): apoptotic protease-activating factor 1 isoform X1 [K02084]
- CASP9 (100227981): caspase-9 isoform X1 [K04399; EC 3.4.22.62]
- CASP3 (100230799): caspase-3 [K02187; EC 3.4.22.56]

## Compounds on the reference map, across all species
Phosphatidylinositol-3,4,5-trisphosphate; Cyclic GMP-AMP; 2-5A

## Related pathways
- Spliceosome; Proteasome; p53 signaling pathway; Apoptosis; Toll-like receptor signaling pathway; RIG-I-like receptor signaling pathway
